Organism: Streptomyces aquilus. Proteins placed by automatic annotation (unreviewed entries).

Sub-pathway: sulfite from sulfate
Step 2 of 3: adenylyl-sulfate kinase (EC 2.7.1.25). Genes: cysC (EJC51_36635, A0A3Q9C5L0)
  adenosine 5'-phosphosulfate + ATP = 3'-phosphoadenylyl sulfate + ADP + H(+) [RHEA:24152]

Pathway: hydrogen sulfide biosynthesis (sulfur metabolism) in Streptomyces aquilus.
